Glycolysis in Micromonospora chersina

Class: Carbohydrate degradation. Proteins placed by automatic annotation (unreviewed entries).

Sub-pathway: D-glyceraldehyde 3-phosphate and glycerone phosphate from D-glucose
Step 2 of 4: glucose-6-phosphate isomerase (EC 5.3.1.9). Genes: pgi (GA0070603_0128, A0A1C6TX77), pgi (GA0070603_5924, A0A1C6VYR6)
  alpha-D-glucose 6-phosphate = beta-D-fructose 6-phosphate [RHEA:11816]
Step 3 of 4: diphosphate--fructose-6-phosphate 1-phosphotransferase (EC 2.7.1.90). Genes: pfp (GA0070603_5725, A0A1C6VX44)
  beta-D-fructose 6-phosphate + diphosphate = beta-D-fructose 1,6-bisphosphate + phosphate + H(+) [RHEA:13613]
Step 4 of 4: fructose-bisphosphate aldolase (EC 4.1.2.13). Genes: GA0070603_3820 (A0A1C6VE78)
  beta-D-fructose 1,6-bisphosphate = D-glyceraldehyde 3-phosphate + dihydroxyacetone phosphate [RHEA:14729]

Sub-pathway: D-glyceraldehyde 3-phosphate from glycerone phosphate
Step 1 of 1: triose-phosphate isomerase (EC 5.3.1.1). Genes: tpiA (GA0070603_5918, A0A1C6VYW1)
  D-glyceraldehyde 3-phosphate = dihydroxyacetone phosphate [RHEA:18585]

Sub-pathway: pyruvate from D-glyceraldehyde 3-phosphate
Step 2 of 5: phosphoglycerate kinase (EC 2.7.2.3). Genes: pgk (GA0070603_5917, A0A1C6VYK0)
  (2R)-3-phosphoglycerate + ATP = (2R)-3-phospho-glyceroyl phosphate + ADP [RHEA:14801]
Step 3 of 5: phosphoglycerate mutase (2,3-diphosphoglycerate-dependent) (EC 5.4.2.11); phosphoglycerate mutase (2,3-diphosphoglycerate-independent) (EC 5.4.2.12). Genes: gpmA (GA0070603_4551, A0A1C6VN22)
  (2R)-2-phosphoglycerate = (2R)-3-phosphoglycerate [RHEA:15901]
Step 4 of 5: phosphopyruvate hydratase (EC 4.2.1.11). Genes: eno (GA0070603_3132, A0A1C6V482)
  (2R)-2-phosphoglycerate = phosphoenolpyruvate + H2O [RHEA:10164]
Step 5 of 5: pyruvate kinase (EC 2.7.1.40). Genes: GA0070603_5856 (A0A1C6VY46)
  pyruvate + ATP = phosphoenolpyruvate + ADP + H(+) [RHEA:18157]
